Clusters of the STRING functional association network
Organism: Caenorhabditis elegans

Mixed, incl. RNA 3 uridylation, and SUMO transferase activity: ift-43, F14F9.6, F43E2.1, K05C4.4, R06C7.2, R07H5.11, T08B2.4, Y34F4.3, Y53C12A.11, mrpl-46
Mixed, incl. RNA 3 uridylation, and SUMO transferase activity: F14F9.6, F43E2.1, K05C4.4, R06C7.2, Y53C12A.11
Mixed, incl. Zinc finger, C3HC4 RING-type: R04D3.4, R05G9.3, W06D11.3, Y49F6C.8, Y4C6A.3
Mostly uncharacterized, incl. Galectin, and MAP kinase phosphatase activity: B0222.5, B0416.7, B0432.7, srx-38, sru-21, str-120, srx-117, srxa-7, srh-250, str-37, sre-53, C53D6.7, lec-12, srd-48, srz-16, F33C8.2, irld-11, sri-45, K09D9.3, srd-43, T02G6.7, srx-19, sri-54, T25G12.3, T28H10.2, W02D3.12, sre-32, W09H1.1, spin-4, srh-166, Y41D4B.24, Y57A10C.9, srz-64, srh-291, srh-301, srw-10
Mostly uncharacterized, incl. Galectin, and Respiratory chain complex II assembly: B0222.5, B0416.7, B0432.7, sru-21, srxa-7, srh-250, str-37, sre-53, C53D6.7, lec-12, srz-16, sri-45, K09D9.3, T02G6.7, sri-54, T25G12.3, T28H10.2, W02D3.12, sre-32, spin-4, srh-166, srz-64, srh-291, srh-301
Mixed, incl. Caenorhabditis serpentine receptor-like protein, class xa, and C. elegans Sre G protein-coupled chemoreceptor: srxa-7, srh-250, str-37, sre-53, srz-16, sri-45, K09D9.3, sri-54, sre-32, srh-166, srz-64, srh-291, srh-301
C. elegans Sre G protein-coupled chemoreceptor, and 7TM GPCR, serpentine receptor class h (Srh): srh-250, sre-53, K09D9.3, sre-32, srh-166, srh-291, srh-301
Mixed, incl. Galectin, and Respiratory chain complex II assembly: B0222.5, B0416.7, B0432.7, sru-21, C53D6.7, lec-12, T02G6.7, T25G12.3, T28H10.2, W02D3.12, spin-4
Galectin, and Nitrobindin family: B0416.7, sru-21, C53D6.7, lec-12, T02G6.7, T28H10.2
Mixed, incl. Respiratory chain complex II assembly, and Protein spinster-like: B0222.5, B0432.7, T25G12.3, W02D3.12, spin-4
Mostly uncharacterized, incl. MAP kinase phosphatase activity, and Serpentine type 7TM GPCR chemoreceptor Srsx: srx-38, str-120, srx-117, srd-48, F33C8.2, irld-11, srd-43, srx-19, W09H1.1, Y41D4B.24, Y57A10C.9, srw-10
Mixed, incl. MAP kinase phosphatase activity, and Serpentine type 7TM GPCR chemoreceptor Srsx: srx-38, srd-48, W09H1.1, Y41D4B.24, Y57A10C.9
Mostly uncharacterized, incl. Ctr copper transporter family, and Ndr family: C02B8.3, C25E10.11, C33A12.3, C46H11.10, F01G12.1, F08G5.3, F11D5.1, F31E8.4, F34H10.3, F47B10.8, F56H11.2, H04M03.12, tasp-1, K12B6.9, R07G3.8, T02D1.8, W07A12.4, Y18H1A.8, pqn-82, Y48G10A.3
Mixed, incl. Ctr copper transporter family, and Ndr family: C33A12.3, F01G12.1, F31E8.4, F34H10.3, F56H11.2, tasp-1, K12B6.9, R07G3.8, T02D1.8, W07A12.4, Y18H1A.8, pqn-82, Y48G10A.3
Mixed, incl. Ndr family, and Asparaginase: F34H10.3, F56H11.2, tasp-1, R07G3.8, W07A12.4, Y18H1A.8, pqn-82, Y48G10A.3
Ctr copper transporter family, and Domain of unknown function (DUF4440): C33A12.3, F01G12.1, F31E8.4, K12B6.9, T02D1.8
Mostly uncharacterized, incl. Protein of unknown function DUF5354: C02B8.3, C25E10.11, C46H11.10, F08G5.3, F11D5.1, F47B10.8, H04M03.12
Mostly uncharacterized, incl. Type I phosphodiesterase/nucleotide pyrophosphatase/phosphate transferase, and Nuclear hormone receptor family member nhr-150: B0286.1, clc-5, C03A3.1, C05A9.2, C06E4.2, C13F10.1, hot-6, C14A11.2, C16B8.4, C16H3.3, C27A7.3, nhr-163, nhr-140, C49C3.21, F09C8.2, F13E9.11, F13H10.5, F20D6.10, F20D6.12, F20D6.15, F26F12.3, F38A1.9, F45E1.1, F46G11.4, F48E3.9, F52B10.3, F53A2.1, F57G12.1, K01A2.4, K04B12.2, cutl-16, K10B3.5, K11H12.11, R09F10.5, T02E9.5, sru-20, nhr-44, T25B9.3, fbxa-137, W03G11.4, Y116F11A.6, cutl-24, Y51H4A.1, ZC374.2, ZK287.1, ZK813.5
Mostly uncharacterized, incl. Type I phosphodiesterase/nucleotide pyrophosphatase/phosphate transferase, and CRC domain: B0286.1, clc-5, C03A3.1, C05A9.2, C06E4.2, C13F10.1, hot-6, C14A11.2, C16B8.4, C16H3.3, C27A7.3, C49C3.21, F09C8.2, F13E9.11, F13H10.5, F26F12.3, F38A1.9, F45E1.1, F46G11.4, F48E3.9, F52B10.3, F53A2.1, F57G12.1, K01A2.4, K04B12.2, cutl-16, K10B3.5, K11H12.11, R09F10.5, T02E9.5, sru-20, fbxa-137, W03G11.4, Y116F11A.6, cutl-24, Y51H4A.1, ZC374.2, ZK287.1, ZK813.5
Mostly uncharacterized, incl. Type I phosphodiesterase/nucleotide pyrophosphatase/phosphate transferase, and CRC domain: B0286.1, clc-5, C03A3.1, C05A9.2, C14A11.2, C16B8.4, C16H3.3, C27A7.3, C49C3.21, F09C8.2, F13E9.11, F13H10.5, F26F12.3, F45E1.1, F48E3.9, F52B10.3, F53A2.1, F57G12.1, K01A2.4, K04B12.2, cutl-16, K10B3.5, K11H12.11, T02E9.5, sru-20, fbxa-137, W03G11.4, cutl-24, Y51H4A.1, ZC374.2, ZK287.1
Mostly uncharacterized, incl. Type I phosphodiesterase/nucleotide pyrophosphatase/phosphate transferase, and CRC domain: B0286.1, C03A3.1, C05A9.2, C14A11.2, C16B8.4, C16H3.3, C27A7.3, C49C3.21, F09C8.2, F13E9.11, F13H10.5, F26F12.3, F45E1.1, F48E3.9, F57G12.1, K04B12.2, cutl-16, K10B3.5, T02E9.5, sru-20, fbxa-137, W03G11.4, cutl-24, Y51H4A.1, ZK287.1
Mostly uncharacterized, incl. Type I phosphodiesterase/nucleotide pyrophosphatase/phosphate transferase, and CRC domain: B0286.1, C03A3.1, C05A9.2, C16B8.4, C16H3.3, C27A7.3, C49C3.21, F09C8.2, F13E9.11, F13H10.5, F26F12.3, F45E1.1, F57G12.1, K04B12.2, cutl-16, K10B3.5, T02E9.5, W03G11.4, cutl-24, ZK287.1
Mixed, incl. Type I phosphodiesterase/nucleotide pyrophosphatase/phosphate transferase, and CRC domain: C03A3.1, C05A9.2, C16B8.4, C27A7.3, F13E9.11, F13H10.5, F26F12.3, cutl-16, T02E9.5, W03G11.4, cutl-24, ZK287.1
Mixed, incl. CRC domain, and Zona pellucida, ZP-C domain: C03A3.1, F13E9.11, cutl-16, T02E9.5, cutl-24, ZK287.1
Mostly uncharacterized, incl. Zinc finger C2H2-type: B0286.1, C16H3.3, F09C8.2, F57G12.1, K04B12.2, K10B3.5
Mixed, incl. Death-like domain superfamily, and Caenorhabditis elegans ly-6-related: C06E4.2, C13F10.1, hot-6, F46G11.4, R09F10.5, Y116F11A.6
Mixed, incl. Enone reductase activity, and Domain of unknown function (DUF3557): C17E7.12, fbxc-32, F12E12.1, F19H6.4, F43G6.7, F53F8.3
Mostly uncharacterized, incl. BTB/POZ domain-containing adapter for CUL3-mediated RhoA degradation protein 1/2/3, and Domain of unknown function DUF4140: C01H6.8, C17F4.8, tag-250, C50B8.5, nhr-170, D2045.8, E01G4.3, F09E10.5, F16B4.2, F18A11.5, F21C10.3, F22E5.8, F23C8.13, fbxc-54, F23F12.12, F23H12.3, F25E5.8, nhr-180, F35H8.2, nhr-96, nhr-134, nhr-133, F45D3.3, F45D3.4, F46C5.10, F47D12.6, clec-22, F52B11.5, nhr-193, fbxa-108, H06I04.6, H40L08.2, K02F6.5, nhr-132, nhr-211, nhr-212, clec-140, T05A7.3, T05E11.2, T05E7.4, T10E9.8, nhr-59, T27E4.7, W09D6.5, fbxa-90, fbxa-63, Y37D8A.6, fbxa-107, fbxa-150, Y46G5A.15, ZC239.3, ZC239.4, ZK1055.6, ZK1055.7, nhr-90, ZK596.3
Mixed, incl. Domain of unknown function DUF4140, and Ligand binding domain of hormone receptors: C01H6.8, tag-250, C50B8.5, nhr-170, D2045.8, E01G4.3, F16B4.2, F21C10.3, F23C8.13, fbxc-54, F23F12.12, F23H12.3, F25E5.8, nhr-180, F35H8.2, nhr-96, nhr-134, nhr-133, F45D3.3, F45D3.4, F46C5.10, F47D12.6, F52B11.5, nhr-193, fbxa-108, H06I04.6, H40L08.2, nhr-132, nhr-211, nhr-212, clec-140, T05A7.3, T05E11.2, T05E7.4, T10E9.8, nhr-59, T27E4.7, W09D6.5, fbxa-90, fbxa-63, Y37D8A.6, fbxa-107, fbxa-150, Y46G5A.15, ZK1055.6, ZK1055.7, nhr-90, ZK596.3
Mostly uncharacterized, incl. Domain of unknown function DUF4140, and CX module: C01H6.8, tag-250, C50B8.5, D2045.8, E01G4.3, F16B4.2, F21C10.3, fbxc-54, F23F12.12, F23H12.3, F25E5.8, F35H8.2, F45D3.3, F45D3.4, F46C5.10, F47D12.6, F52B11.5, H06I04.6, H40L08.2, clec-140, T05A7.3, T05E11.2, T05E7.4, T10E9.8, T27E4.7, W09D6.5, fbxa-90, fbxa-63, Y37D8A.6, fbxa-150, ZK1055.6, ZK1055.7, ZK596.3
Mostly uncharacterized, incl. Domain of unknown function DUF4140, and CX module: tag-250, C50B8.5, D2045.8, E01G4.3, F16B4.2, F21C10.3, fbxc-54, F23H12.3, F35H8.2, F45D3.3, F45D3.4, F47D12.6, F52B11.5, H06I04.6, H40L08.2, clec-140, T05A7.3, T05E11.2, T05E7.4, T27E4.7, W09D6.5, fbxa-90, fbxa-63, Y37D8A.6, fbxa-150, ZK1055.6, ZK1055.7
Mostly uncharacterized, incl. Clc-like, and LITAF domain containing protein: C50B8.5, D2045.8, E01G4.3, F23H12.3, F35H8.2, F45D3.3, F45D3.4, H06I04.6, H40L08.2, T05E11.2, T05E7.4, T27E4.7, Y37D8A.6
Mixed, incl. LITAF domain containing protein, and CX module: C50B8.5, D2045.8, F23H12.3, H06I04.6, Y37D8A.6
Uncharacterized: E01G4.3, F45D3.3, F45D3.4, H40L08.2, T27E4.7
Mixed, incl. Domain of unknown function DUF4140, and F-box protein she-1-like: F16B4.2, F21C10.3, fbxc-54, F47D12.6, F52B11.5, clec-140, T05A7.3, fbxa-90, fbxa-63, fbxa-150, ZK1055.6, ZK1055.7
Mixed, incl. F-box protein she-1-like, and CX module: F16B4.2, F21C10.3, fbxc-54, F47D12.6, F52B11.5, fbxa-90, fbxa-63
Domain of unknown function DUF4140, and C-type lectin, conserved site: clec-140, T05A7.3, fbxa-150, ZK1055.6, ZK1055.7
Ligand binding domain of hormone receptors, and F-box-like domain superfamily: nhr-170, F23C8.13, nhr-180, nhr-96, nhr-134, nhr-133, nhr-193, fbxa-108, nhr-132, nhr-211, nhr-212, fbxa-107, nhr-90
Ligand binding domain of hormone receptors: nhr-170, nhr-180, nhr-96, nhr-134, nhr-211, nhr-212, nhr-90
BTB/POZ domain-containing adapter for CUL3-mediated RhoA degradation protein 1/2/3: C17F4.8, F18A11.5, K02F6.5, ZC239.3, ZC239.4
